A KEGG organism pathway
Organism: Populus alba (white poplar) (Eukaryotes > Plants > Eudicots > Willow family)
Projected from a reference pathway through KEGG orthologs, so not all of it need apply to this organism.

## Reaction sequence 1 (genes listed for only part of it)
(1) Campesterol => 22alpha-Hydroxy-campesterol. Campesterol + Oxygen + [Reduced NADPH---hemoprotein reductase] <=> 22alpha-Hydroxy-campesterol + [Oxidized NADPH---hemoprotein reductase] + H2O (R07445, EC 1.14.14.178). Catalysed by steroid 22S-hydroxylase: 118030029, 118063301; steroid 22S-hydroxylase: 118054146, 118058119.
(2) 22alpha-Hydroxy-campesterol => (22S)-22-Hydroxycampest-4-en-3-one. 22alpha-Hydroxy-campesterol + [Reduced NADPH---hemoprotein reductase] + Oxygen <=> (22S)-22-Hydroxycampest-4-en-3-one + [Oxidized NADPH---hemoprotein reductase] + 2 H2O (R07446, EC 1.14.19.79). Catalysed by 3beta,22alpha-dihydroxysteroid 3-dehydrogenase: 118043321, 118055866.
(3) (22S)-22-Hydroxycampest-4-en-3-one => 22alpha-Hydroxy-5alpha-campestan-3-one. (22S)-22-Hydroxycampest-4-en-3-one + NADPH + H+ <=> 22alpha-Hydroxy-5alpha-campestan-3-one + NADP+ (R07447, EC 1.3.1.22). Catalysed by steroid 5-alpha-reductase: 118033560, 118037560, 118040157.
(4) 22alpha-Hydroxy-5alpha-campestan-3-one => 3-Dehydro-6-deoxoteasterone. 22alpha-Hydroxy-5alpha-campestan-3-one + [Reduced NADPH---hemoprotein reductase] + Oxygen <=> 3-Dehydro-6-deoxoteasterone + [Oxidized NADPH---hemoprotein reductase] + H2O (R07791, EC 1.14.14.147). Catalysed by 3-epi-6-deoxocathasterone 23-monooxygenase: 118063091; 3-epi-6-deoxocathasterone 23-monooxygenase: 118030995, 118040884.
(5) 3-Dehydro-6-deoxoteasterone <=> 6-Deoxotyphasterol. Reaction R07473. No gene is listed for this step.
(6) 6-Deoxotyphasterol => 6-Deoxocastasterone. 6-Deoxotyphasterol + NADPH + H+ + Oxygen <=> 6-Deoxocastasterone + NADP+ + H2O (R07474, EC 1.14.-.-). Catalysed by typhasterol/6-deoxotyphasterol 2alpha-hydroxylase: 118034837, 118034838, 118038038, 118038039, 118038040.
(7) 6-Deoxocastasterone => 6alpha-Hydroxycastasterone. 6-Deoxocastasterone + Oxygen + [Reduced NADPH---hemoprotein reductase] <=> 6alpha-Hydroxycastasterone + H2O + [Oxidized NADPH---hemoprotein reductase] (R07450, EC 1.14.14.179). Catalysed by brassinosteroid 6-oxygenase: 118042705, 118043350, 118055061.
(8) 6alpha-Hydroxycastasterone => Castasterone. 6alpha-Hydroxycastasterone + Oxygen + [Reduced NADPH---hemoprotein reductase] <=> Castasterone + 2 H2O + [Oxidized NADPH---hemoprotein reductase] (R07451, EC 1.14.14.179). Catalysed by brassinosteroid 6-oxygenase: 118042705, 118043350, 118055061.

## Further reactions
  Campest-4-en-3-one => 5alpha-Campestan-3-one. Campest-4-en-3-one + NADPH + H+ <=> 5alpha-Campestan-3-one + NADP+ (R07429, EC 1.3.1.22). Catalysed by steroid 5-alpha-reductase: 118033560, 118037560, 118040157.
  5alpha-Campestan-3-one => 22alpha-Hydroxy-5alpha-campestan-3-one. 5alpha-Campestan-3-one + Oxygen + [Reduced NADPH---hemoprotein reductase] <=> 22alpha-Hydroxy-5alpha-campestan-3-one + [Oxidized NADPH---hemoprotein reductase] + H2O (R07453, EC 1.14.14.178). Catalysed by steroid 22S-hydroxylase: 118030029, 118063301; steroid 22S-hydroxylase: 118054146, 118058119.
  6-Deoxocathasterone => 6-Deoxoteasterone. 6-Deoxocathasterone + Oxygen <=> 6-Deoxoteasterone + H2O (R07448, EC 1.14.-.-). Catalysed by 3-epi-6-deoxocathasterone 23-monooxygenase: 118063091; 3-epi-6-deoxocathasterone 23-monooxygenase: 118030995, 118040884.
  3-Dehydro-6-deoxoteasterone => 3-Dehydroteasterone. 3-Dehydro-6-deoxoteasterone + 2 Oxygen + 2 [Reduced NADPH---hemoprotein reductase] <=> 3-Dehydroteasterone + 3 H2O + 2 [Oxidized NADPH---hemoprotein reductase] (R07457, EC 1.14.14.179). Catalysed by brassinosteroid 6-oxygenase: 118042705, 118043350, 118055061.
  Typhasterol => Castasterone. Typhasterol + NADPH + H+ + Oxygen <=> Castasterone + NADP+ + H2O (R07470, EC 1.14.-.-). Catalysed by typhasterol/6-deoxotyphasterol 2alpha-hydroxylase: 118034837, 118034838, 118038038, 118038039, 118038040.
  Brassinolide <=> 26-Hydroxybrassinolide (R09762, EC 1.14.-.-). Catalysed by PHYB activation tagged suppressor 1: 118048035, 118054182.
  Castasterone <=> 26-Hydroxycastasterone (R09761, EC 1.14.-.-). Catalysed by PHYB activation tagged suppressor 1: 118048035, 118054182.
  6-Deoxoteasterone => Teasterone. 6-Deoxoteasterone + 2 Oxygen + 2 [Reduced NADPH---hemoprotein reductase] <=> Teasterone + 3 H2O + 2 [Oxidized NADPH---hemoprotein reductase] (R07455, EC 1.14.14.179). Catalysed by brassinosteroid 6-oxygenase: 118042705, 118043350, 118055061.
  6-Deoxoteasterone <=> 3-Dehydro-6-deoxoteasterone. 6-Deoxoteasterone + [Reduced NADPH---hemoprotein reductase] + Oxygen <=> 3-Dehydro-6-deoxoteasterone + [Oxidized NADPH---hemoprotein reductase] + 2 H2O (R12965, EC 1.14.19.79). Catalysed by 3beta,22alpha-dihydroxysteroid 3-dehydrogenase: 118043321, 118055866.
  3-epi-6-Deoxocathasterone => 6-Deoxotyphasterol. 3-epi-6-Deoxocathasterone + [Reduced NADPH---hemoprotein reductase] + Oxygen <=> 6-Deoxotyphasterol + [Oxidized NADPH---hemoprotein reductase] + H2O (R07792, EC 1.14.14.147). Catalysed by 3-epi-6-deoxocathasterone 23-monooxygenase: 118063091; 3-epi-6-deoxocathasterone 23-monooxygenase: 118030995, 118040884.
  6-Deoxotyphasterol => Typhasterol. 6-Deoxotyphasterol + 2 Oxygen + 2 [Reduced NADPH---hemoprotein reductase] <=> Typhasterol + 3 H2O + 2 [Oxidized NADPH---hemoprotein reductase] (R07458, EC 1.14.14.179). Catalysed by brassinosteroid 6-oxygenase: 118042705, 118043350, 118055061.
  Campestanol => 6-Deoxocathasterone. Campestanol + Oxygen + [Reduced NADPH---hemoprotein reductase] <=> 6-Deoxocathasterone + [Oxidized NADPH---hemoprotein reductase] + H2O (R07454, EC 1.14.14.178). Catalysed by steroid 22S-hydroxylase: 118030029, 118063301; steroid 22S-hydroxylase: 118054146, 118058119.
  6-Oxocampestanol => Cathasterone. 6-Oxocampestanol + Oxygen + NADPH <=> Cathasterone + NADP+ + H2O (R07430, EC 1.14.13.-). Catalysed by steroid 22S-hydroxylase: 118030029, 118063301.
  Cathasterone => Teasterone. Cathasterone + Oxygen + Reduced acceptor <=> Teasterone + H2O + Acceptor (R07431, EC 1.14.-.-). Catalysed by 3-epi-6-deoxocathasterone 23-monooxygenase: 118063091; 3-epi-6-deoxocathasterone 23-monooxygenase: 118030995, 118040884.
  Campest-4-en-3-one => (22S)-22-Hydroxycampest-4-en-3-one. Campest-4-en-3-one + Oxygen + [Reduced NADPH---hemoprotein reductase] <=> (22S)-22-Hydroxycampest-4-en-3-one + [Oxidized NADPH---hemoprotein reductase] + H2O (R07452, EC 1.14.14.178). Catalysed by steroid 22S-hydroxylase: 118030029, 118063301; steroid 22S-hydroxylase: 118054146, 118058119.
  (22S)-22-Hydroxycampest-4-en-3-one => (22R,23R)-22,23-Dihydroxy-campest-4-en-3-one. (22S)-22-Hydroxycampest-4-en-3-one + [Reduced NADPH---hemoprotein reductase] + Oxygen <=> (22R,23R)-22,23-Dihydroxy-campest-4-en-3-one + [Oxidized NADPH---hemoprotein reductase] + H2O (R07787, EC 1.14.14.147). Catalysed by 3-epi-6-deoxocathasterone 23-monooxygenase: 118063091; 3-epi-6-deoxocathasterone 23-monooxygenase: 118030995, 118040884.
  22alpha-Hydroxy-campesterol => (22R,23R)-22,23-Dihydroxycampesterol. 22alpha-Hydroxy-campesterol + [Reduced NADPH---hemoprotein reductase] + Oxygen <=> (22R,23R)-22,23-Dihydroxycampesterol + [Oxidized NADPH---hemoprotein reductase] + H2O (R07786, EC 1.14.14.147). Catalysed by 3-epi-6-deoxocathasterone 23-monooxygenase: 118063091; 3-epi-6-deoxocathasterone 23-monooxygenase: 118030995, 118040884.

The pathway described above: Brassinosteroid biosynthesis - Populus alba (white poplar)
KEGG pathway palz00905
Class: Metabolism > Metabolism of terpenoids and polyketides

Brassinosteroids are a group of plant steroid hormones that regulate growth and development. More than fifty naturally occurring brassinosteroids have been identified in a wide range of plant species. The most abundant and widely occurring brassinosteroids are C28 steroids, and among them brassinolide (BL) is the most biologically active. Plants have multiple pathways for biosynthesis of BL, which are derived from the steroid biosynthetic pathway. Two pathways from campestanol to castasterone (CS), C6 oxidation and the late-C6 oxidation pathways, operate in many plants. Another branching pathway, the early-C22 oxidation pathway, was demonstrated using a brassinosteroid-deficient mutant of Arabidopsis thaliana. Recently, a new shortcut pathway from campesterol to 6-deoxotyphasterol was demonstrated by a functional analysis of cytochrome P450 monooxygenases responsible for brassinosteroid biosynthesis. Thus, at least four pathways are involved in the biosynthesis of CS, and CS is further metabolized to BL by lactonization of the B ring.

## Modules complete in this genome
  Castasterone biosynthesis, plants, campesterol => castasterone (M00371)
